RNA biosynthesis > transcriptional regulation > transcription factor (BZR)
Hordeum vulgare, MapMan bin assignment (PLAZA 5.0)

Identifier: 15.5.37
Parent bin: RNA biosynthesis > transcriptional regulation

Genes assigned to this bin (7):
- Horvu_MOREX_2H01G248500
- Horvu_MOREX_4H01G005100
- Horvu_MOREX_6H01G511000
- Horvu_MOREX_3H01G149100
- Horvu_MOREX_7H01G518600
- Horvu_MOREX_3H01G170100
- Horvu_MOREX_6H01G102000
